Organism: Triticum dicoccoides
Source: MapMan bin assignment (PLAZA 5.0)

Genes assigned to this bin (4):
TRIDC2AG054970, TRIDC2BG057710, TRIDC3AG071830, TRIDC7BG001750

MapMan bin: Lipid metabolism > sphingolipid biosynthesis > serine C-palmitoyltransferase complex > small regulatory subunit ssSPT
Identifier: 5.4.1.3
Parent bin: Lipid metabolism > sphingolipid biosynthesis > serine C-palmitoyltransferase complex
